Siroheme biosynthesis in Bacillus aerolatus

Class: Porphyrin-containing compound metabolism. Proteins placed by automatic annotation (unreviewed entries).

Sub-pathway: sirohydrochlorin from precorrin-2
Step 1 of 1: precorrin-2 dehydrogenase (EC 1.3.1.76). Genes: F9802_11395 (A0A6I1FEB5), F9802_03220 (A0A6I1FW26)
  precorrin-2 + NAD(+) = sirohydrochlorin + NADH + 2 H(+) [RHEA:15613]
